A KEGG organism pathway
Organism: Bifidobacterium longum subsp. longum KACC 91563 (Prokaryotes > Bacteria > Actinomycetota > Bifidobacterium)
Genes are placed on KEGG's reference pathway by orthology. The organism may not use every step.

Reactions
  Propanoyl-CoA => (S)-Methylmalonyl-CoA. ATP + Propanoyl-CoA + HCO3- <=> ADP + Orthophosphate + (S)-Methylmalonyl-CoA (R01859, EC 6.4.1.3). Catalysed by propionyl-CoA carboxylase beta subunit: BLNIAS_00204; acetyl-CoA/propionyl-CoA/long-chain acyl-CoA carboxylase, biotin carboxylase, biotin carboxyl carrier protein: BLNIAS_00201.
  2-Phosphoglycolate => Glycolate. 2-Phosphoglycolate + H2O <=> Glycolate + Orthophosphate (R01334, EC 3.1.3.18). Catalysed by phosphoglycolate phosphatase: BLNIAS_01405.
  Glycine => L-Serine. 5,10-Methylenetetrahydrofolate + Glycine + H2O <=> Tetrahydrofolate + L-Serine (R00945, EC 2.1.2.1). Catalysed by glycine hydroxymethyltransferase: BLNIAS_01911.
  Glycine => Ammonia. Glycine + Tetrahydrofolate + NAD+ <=> 5,10-Methylenetetrahydrofolate + Ammonia + CO2 + NADH + H+ (R01221, EC 1.4.1.27). Catalysed by dihydrolipoyl dehydrogenase: BLNIAS_01976; glycine cleavage system H protein: BLNIAS_02218.
  Acetyl-CoA + Oxaloacetate <=> Citrate. Citrate + CoA <=> Acetyl-CoA + H2O + Oxaloacetate (R00351, EC 2.3.3.1). Catalysed by citrate synthase: BLNIAS_00560.
  Citrate <=> cis-Aconitate. Citrate <=> cis-Aconitate + H2O (R01325, EC 4.2.1.3). Catalysed by aconitate hydratase: BLNIAS_01104.
  cis-Aconitate <=> Isocitrate. Isocitrate <=> cis-Aconitate + H2O (R01900, EC 4.2.1.3). Catalysed by aconitate hydratase: BLNIAS_01104.
  L-Glutamate => L-Glutamine. ATP + L-Glutamate + Ammonia <=> ADP + Orthophosphate + L-Glutamine (R00253, EC 6.3.1.2). Catalysed by glutamine synthetase: BLNIAS_00961, BLNIAS_01978.
  D-Glycerate => 2-Phospho-D-glycerate. D-Glycerate + ATP <=> 2-Phospho-D-glycerate + ADP (R08572, EC 2.7.1.165). Catalysed by glycerate 2-kinase: BLNIAS_01612.
  Ethylene glycol <=> Glycolaldehyde. Ethylene glycol + NAD+ <=> Glycolaldehyde + NADH + H+ (R01781, EC 1.1.1.77). Catalysed by lactaldehyde reductase: dhaT (BLNIAS_00456).

Compounds on the reference map, across all species
Oxygen; CO2; Ammonia; Pyruvate; Acetyl-CoA; L-Glutamate; 2-Oxoglutarate; Hydrogen peroxide; Acetate; Oxaloacetate; Glycine; Succinate; Glyoxylate; L-Aspartate; Formate; L-Glutamine; L-Serine; Succinyl-CoA; Propanoyl-CoA; Glycerone phosphate; Butanoyl-CoA; (S)-Malate; Citrate; Glycolate; Hydroxypyruvate; 3-Phospho-D-glycerate; Oxalate; D-Glycerate; Glycolaldehyde; Isocitrate; Oxalyl-CoA; Acetoacetyl-CoA; cis-Aconitate; meso-Tartaric acid; 2-Phospho-D-glycerate; (S)-Methylmalonyl-CoA; Formyl-CoA; Crotonoyl-CoA; Pentanoyl-CoA; (R,R)-Tartaric acid; Dihydroxyfumarate; 2-Phosphoglycolate; 4-Hydroxy-2-oxoglutarate; 2-Hydroxy-3-oxopropanoate; D-Ribulose 1,5-bisphosphate; (R)-Methylmalonyl-CoA; Ethylene glycol; Mesaconate; 3-Ethylmalate; 3-Oxalomalate; 3-Propylmalate; Formyl phosphate; 2-Hydroxy-3-oxoadipate; 2-Hydroxy-3-oxosuccinate; trans-2,3-Epoxysuccinate; (R)-3-Hydroxybutanoyl-CoA; L-threo-3-Methylaspartate; L-Malyl-CoA; Iminoaspartate; L-erythro-3-Methylmalyl-CoA; 2-Methylfumaryl-CoA; N-Formylderivatives; (2S)-Ethylmalonyl-CoA; (2S)-Methylsuccinyl-CoA; D-erythro-3-Hydroxyaspartate; (2R)-Ethylmalonyl-CoA; D-Ribulose 1-phosphate

The pathway described above: Glyoxylate and dicarboxylate metabolism - Bifidobacterium longum subsp. longum KACC 91563
KEGG pathway blk00630
Class: Metabolism > Carbohydrate metabolism

Related pathways
  Glycolysis / Gluconeogenesis; Citrate cycle (TCA cycle); Pentose phosphate pathway; Ascorbate and aldarate metabolism; Fatty acid degradation; Purine metabolism; Alanine, aspartate and glutamate metabolism; Glycine, serine and threonine metabolism; Cysteine and methionine metabolism; Pyruvate metabolism; Carbon fixation by Calvin cycle; Vitamin B6 metabolism; Nitrogen metabolism
